# Sulfacytine Action Pathway (SMP0126803, PW128407)

Organism: Escherichia coli (strain K12)
Category: Metabolite Pathway / Drug Action

## Summary
Sulfacytine is a short-acting antibiotic from the sulfonamide drug class. This drug class consists of synthetic bacteriostatic antibiotics with a broad spectrum against most gram-positive and many gram-negative organisms. Sulfacytine is indicated in the treatment of acute urinary tract infections. Sulfacytine inhibits the multiplication of bacteria by acting as a competitive inhibitor of dihydropteroate synthase in the folic acid metabolism cycle. This enzyme does the condensation of the pteridine with the para-aminobenzoic acid (PABA). The inhibition causes the bacteria to stop growing. This drug is administered as an oral tablet but was discontinued in 2006 (FDA).

## Reactions among these elements
1. Tetrahydrofolic acid + NADP <=> Dihydrofolic acid + NADPH; catalyst: Dihydrofolate reductase, dihydrofolate reductase (folA)

## Proteins
Dihydropteroate synthase (folP, P0AC13); Bifunctional protein folC (folC, P08192); Dihydrofolate reductase (folA, P0ABQ4)

## Compounds and other labels in the diagram
7,8-dihydropterin; 7,8-Dihydropteroic acid; Adenosine diphosphate; Adenosine triphosphate; Dihydrofolic acid; Hydrogen Ion; L-Glutamic acid; Magnesium; NADP; NADPH; p-Aminobenzoic acid; Phosphate; Potassium; Pyrophosphate; Sulfacytine; Tetrahydrofolate; Tetrahydrofolic acid

## References
PMID 29126136, PMID 1195474, PMID 813961, PMID 769287, PMID 8304179, PMID 1522070, PMID 9278503, PMID 3040739, PMID 1989505, PMID 3040734, PMID 350268, PMID 320005, PMID 6159575